16bestgem Dictyota dichotoma MALE: heme b biosynthesis IV (Gram-positive bacteria)
Organism: Dictyota dichotoma
3 reactions and 10 genes.

1. Uroporphyrinogen-III carboxy-lyase
   uroporphyrinogen-III + 4 H+ → coproporphyrinogen III + 4 CO2  (cytosol)
   Genes: (D_dichotoma_M_contig81_18947_1) or (D_dichotoma_M_contig19_5755_1) or (D_dichotoma_M_contig106_551_1) or (D_dichotoma_M_contig289_9977_1)

2. RXN-17517
   coproporphyrinogen III + 3 dioxygen → coproporphyrin III + 3 hydrogen peroxide  (cytosol)
   Genes: (D_dichotoma_M_contig1023_291_1 and D_dichotoma_M_contig1023_292_1) or (D_dichotoma_M_contig694_17815_1)

3. RXN-17518
   coproporphyrin III + Fe2+ → Fe-coproporphyrin III + 2 H+  (cytosol)
   Genes: (D_dichotoma_M_contig1554_3886_1) or (D_dichotoma_M_contig680_17696_1) or (D_dichotoma_M_contig356_12016_1)